MapMan bin: Cellular respiration > oxidative phosphorylation > cytochrome c oxidase complex > accessory assembly components > membrane insertase component COX18/Oxa1
Species: Oropetium thomaeum
Database: MapMan bin assignment (PLAZA 5.0)
Identifier: 2.4.5.2.6
Parent bin: Cellular respiration > oxidative phosphorylation > cytochrome c oxidase complex > accessory assembly components

Genes assigned to this bin (2):
- Ot_Chr1_g21652
- Ot_Chr4_g21365
